Organism: Peptostreptococcus porci. Proteins placed by automatic annotation (unreviewed entries).

Sub-pathway: (S)-dihydroorotate from bicarbonate
Step 1 of 3: carbamoyl-phosphate synthase (glutamine-hydrolyzing) (EC 6.3.5.5); glutaminase (EC 3.5.1.2). Genes: carA (FYJ71_07410, A0A6N7XGS6)
  hydrogencarbonate + L-glutamine + 2 ATP + H2O = carbamoyl phosphate + L-glutamate + 2 ADP + phosphate + 2 H(+) [RHEA:18633]
  L-glutamine + H2O = L-glutamate + NH4(+) [RHEA:15889]
Step 1 of 3: carbamoyl-phosphate synthase (glutamine-hydrolyzing) (EC 6.3.5.5); carbamoyl-phosphate synthase (ammonia) (EC 6.3.4.16). Genes: carB (FYJ71_07405, A0A6N7XEL6)
  hydrogencarbonate + L-glutamine + 2 ATP + H2O = carbamoyl phosphate + L-glutamate + 2 ADP + phosphate + 2 H(+) [RHEA:18633]
  hydrogencarbonate + NH4(+) + 2 ATP = carbamoyl phosphate + 2 ADP + phosphate + 2 H(+) [RHEA:18029]
Step 2 of 3: aspartate carbamoyltransferase (EC 2.1.3.2). Genes: pyrB (FYJ71_05440, A0A6N7XGT5)
  carbamoyl phosphate + L-aspartate = N-carbamoyl-L-aspartate + phosphate + H(+) [RHEA:20013]
Step 3 of 3: dihydroorotase (EC 3.5.2.3). Genes: pyrC (FYJ71_08855, A0A6N7X1M2)
  (S)-dihydroorotate + H2O = N-carbamoyl-L-aspartate + H(+) [RHEA:24296]

Sub-pathway: orotate from (S)-dihydroorotate (NAD(+) route)
Step 1 of 1: dihydroorotate dehydrogenase (NAD(+)) (EC 1.3.1.14). Genes: pyrD (FYJ71_05430, A0A6N7XGD5)
  (S)-dihydroorotate + NAD(+) = orotate + NADH + H(+) [RHEA:13513]
  (S)-dihydroorotate + A = orotate + AH2 [RHEA:18073]

Sub-pathway: UMP from orotate
Step 1 of 2: orotate phosphoribosyltransferase (EC 2.4.2.10). Genes: pyrE (FYJ71_05425, A0A6N7XCI8)
  orotidine 5'-phosphate + diphosphate = orotate + 5-phospho-alpha-D-ribose 1-diphosphate [RHEA:10380]
Step 2 of 2: orotidine-5'-phosphate decarboxylase (EC 4.1.1.23). Genes: pyrF (FYJ71_07415, A0A6N7XHD1)
  orotidine 5'-phosphate + H(+) = UMP + CO2 [RHEA:11596]

Not placed at a step:
Other members. Genes: pyrK (FYJ71_05435, A0A6N7X037)

Pathway: UMP biosynthesis via de novo pathway (pyrimidine metabolism) in Peptostreptococcus porci.
